Vitamins and Cofactor Biosynthesis in Mesorhizobium ciceri biovar biserrulae WSM1271
Subsystem of EMBL GEMs Mesorhizobium ciceri biovar biserrulae WSM1271, a genome-scale metabolic model of Mesorhizobium ciceri biovar biserrulae WSM1271. It holds 5 reactions and 6 genes.
The model file names no subsystems; reactions are grouped by the subsystem or pathway that their identifiers have in BiGG, VMH, KEGG or MetaCyc, so a group may be only a fragment of its pathway.

- CoA + H2O => 2 H+ + Pantetheine 4'-phosphate + Adenosine 3',5'-bisphosphate in the cytosol. Acyl Carrier Protein Synthase (EC 3.6.1.-), encoded by YP_004141333.1.
- FADH2 + H+ + 5,10-Methylenetetrahydrofolate => 5-Methyltetrahydrofolate + FAD in the cytosol. 5,10-methylenetetrahydrofolate reductase (FADH2) (EC 1.7.99.5), encoded by YP_004142504.1 or YP_004142537.1.
- D-4'-Phosphopantothenate + CTP + L-Cysteine => N-((R)-4-Phosphopantothenoyl)-L-cysteine + CDP + H+ + Phosphate in the cytosol. Phosphopantothenate-cysteine ligase (EC 6.3.2.5), encoded by YP_004140981.1.
- 2 S-Adenosyl-L-methionine + Coproporphyrinogen III + 2 NADPH + 2 Ferredoxin (oxidized form 4:2) => 2 CO2 + 2 5'-Deoxyadenosine + 2 H+ + 2 L-Methionine + 2 NADP+ + Protoporphyrinogen IX + 2 Ferredoxin (reduced form 4:2) in the cytosol. Oxygen Independent coproporphyrinogen-III oxidase, encoded by YP_004139984.1.
- 2-C-methyl-D-erythritol 2,4-cyclodiphosphate + H+ + Ferredoxin (reduced form 4:2) => 1-hydroxy-2-methyl-2-(E)-butenyl 4-diphosphate + H2O + Ferredoxin (oxidized form 4:2) in the cytosol. 2C-methyl-D-erythritol 2,4 cyclodiphosphate dehydratase, encoded by YP_004140574.1.

Genes: YP_004141333.1, YP_004139984.1, YP_004140574.1, YP_004142504.1, YP_004142537.1, YP_004140981.1